A KEGG organism pathway
Organism: Actinacidiphila reveromycinica (Prokaryotes > Bacteria > Actinomycetota > Actinacidiphila)
Derived from the reference map by orthology, which does not show that the pathway is active here.

## Reactions
- L-Glutamate => gamma-L-Glutamyl-L-cysteine. ATP + L-Glutamate + L-Cysteine <=> ADP + Orthophosphate + gamma-L-Glutamyl-L-cysteine (R00894, EC 6.3.2.2). Catalysed by glutamate---cysteine ligase: RVR_6059; glutamate---cysteine ligase / carboxylate-amine ligase: RVR_464.
- 5-Oxoproline => L-Glutamate. ATP + 5-Oxoproline + 2 H2O <=> ADP + Orthophosphate + L-Glutamate (R00251, EC 3.5.2.9). Catalysed by 5-oxoprolinase (ATP-hydrolysing) subunit A: RVR_9331.
- Glutathione => Glutathione disulfide. Hydrogen peroxide + 2 Glutathione <=> Glutathione disulfide + 2 H2O (R00274, EC 1.11.1.9). Catalysed by glutathione peroxidase: RVR_3990.
- Cys-Gly => Glycine + L-Cysteine. Cys-Gly + H2O <=> L-Cysteine + Glycine (R00899, EC 3.4.11.1, 3.4.11.2). Catalysed by leucyl aminopeptidase: RVR_2352; aminopeptidase N: RVR_2142, RVR_3186, RVR_3200, RVR_5417.
- R-S-Cysteinylglycine => S-Substituted L-cysteine + Glycine. R-S-Cysteinylglycine + H2O <=> S-Substituted L-cysteine + Glycine (R04951, EC 3.4.11.1, 3.4.11.2). Catalysed by leucyl aminopeptidase: RVR_2352; aminopeptidase N: RVR_2142, RVR_3186, RVR_3200, RVR_5417.
- NADP+ => NADPH. Isocitrate + NADP+ <=> 2-Oxoglutarate + CO2 + NADPH + H+ (R00267, EC 1.1.1.42). Catalysed by isocitrate dehydrogenase: RVR_1215.
- NADP+ => NADPH. 6-Phospho-D-gluconate + NADP+ <=> D-Ribulose 5-phosphate + CO2 + NADPH + H+ (R01528, EC 1.1.1.44). Catalysed by 6-phosphogluconate dehydrogenase: RVR_5024, RVR_9875.
- NADP+ => NADPH. beta-D-Glucose 6-phosphate + NADP+ <=> D-Glucono-1,5-lactone 6-phosphate + NADPH + H+ (R02736, EC 1.1.1.363, 1.1.1.49). Catalysed by glucose-6-phosphate 1-dehydrogenase: RVR_2031, RVR_9965.
- L-Ornithine => Putrescine. L-Ornithine <=> Putrescine + CO2 (R00670, EC 4.1.1.17). Catalysed by ornithine decarboxylase: RVR_8489.
- Putrescine => Spermidine. S-Adenosylmethioninamine + Putrescine <=> 5'-Methylthioadenosine + Spermidine (R01920, EC 2.5.1.16). Catalysed by spermidine synthase: RVR_5570.
- Cadaverine => Aminopropylcadaverine. S-Adenosylmethioninamine + Cadaverine <=> 5'-Methylthioadenosine + Aminopropylcadaverine (R08359, EC 2.5.1.16). Catalysed by spermidine synthase: RVR_5570.

The pathway described above: Glutathione metabolism - Actinacidiphila reveromycinica
KEGG pathway arev00480
Class: Metabolism > Metabolism of other amino acids
